Carotenoid biosynthesis

Organism: Panicum hallii var. hallii ("HAL2")
Source: Plant Reactome R-PHH-1119449; GO: carotenoid biosynthetic process (GO:0016117)

Inferred computationally, by protein orthology, from the curated rice pathway; names of forms and residue numbers follow that pathway's proteins.

Part of: Secondary metabolism

Steps, following the curated links (steps without a link are placed after those that make their inputs):

Step 1: Carotene 7,8-desaturase
Inputs: O2 + hydrogen donor + neurosporene
Outputs: hydrogen acceptor + trans-lycopene + H2O
Takes place in: plastid stroma
Catalysed by: GQ55_2G064600, 9,9'-di-cis-zeta-carotene desaturase activity (EC 1.3.5.6)
Where:
  trans-lycopene = lycopene
Followed by: step 2

Step 2: trans-lycopene->gamma-carotene
Inputs: trans-lycopene
Outputs: gamma-carotene
Takes place in: plastid stroma
Catalysed by: GQ55_1G066200
Followed by: step 3

Step 3: gamma-carotene->beta-carotene
Inputs: gamma-carotene
Outputs: beta-carotene
Takes place in: plastid stroma
Catalysed by: GQ55_1G066200

Step 4: zeaxanthin+NAD(P)H+H++O2->antheraxanthin+NAD(P)++H2O
Inputs: zeaxanthin + NAD(P)H + O2 + H+
Outputs: antheraxanthin + NAD(P)+ + H2O
Takes place in: plastid stroma
Where:
  NAD(P)H = any of NADH, NADPH
  NAD(P)+ = any of NAD+, NADP+
Followed by: step 5

Step 5: antheraxanthin+NAD(P)H+H++O2->violaxanthin+NAD(P)++H2O
Inputs: antheraxanthin + NAD(P)H + O2 + H+
Outputs: violaxanthin + NAD(P)+ + H2O
Takes place in: plastid stroma
Catalysed by: Homologues of zeaxanthin epoxidase (LOC_OS04G37619.1), zeaxanthin epoxidase activity (EC 1.14.15.21)
Where:
  violaxanthin = all-trans-violaxanthin
  Homologues of zeaxanthin epoxidase (LOC_OS04G37619.1) = any of GQ55_7G160300, GQ55_7G161000
Followed by: step 6

Step 6: violaxanthin+L-ascorbate->antheraxanthin+L-dehydro-ascorbate+H2O
Inputs: violaxanthin + L-ascorbate
Outputs: antheraxanthin + L-dehydro-ascorbate + H2O
Takes place in: plastid stroma
Catalysed by: Violaxanthin de-epoxidase [cytosol], violaxanthin de-epoxidase activity (EC 1.23.5.1)
Where:
  Violaxanthin de-epoxidase = any of GQ55_5G181000, GQ55_7G109500
Followed by: step 5

Step 7: Geranylgeranyl-diphosphate geranylgeranyltransferase
Inputs: 2 geranylgeranyl diphosphate
Outputs: prephytoene diphosphate + PPi
Takes place in: plastid stroma
Catalysed by: Homologues of phytoene synthase (LOC_OS06G51290.1), 15-cis-phytoene synthase activity
Where:
  geranylgeranyl diphosphate = 2-trans,6-trans,10-trans-geranylgeranyl diphosphate
  prephytoene diphosphate = (1R,2R,3R)-prephytoene diphosphate
  Homologues of phytoene synthase (LOC_OS06G51290.1) = any of GQ55_4G004900, GQ55_4G005200
Followed by: step 8

Step 8: prephytoene diphosphate->phytoene+diphosphate
Inputs: prephytoene diphosphate
Outputs: phytoene + PPi
Takes place in: plastid stroma
Catalysed by: Homologues of phytoene synthase (LOC_OS06G51290.1), 15-cis-phytoene synthase activity
Where:
  phytoene = all-trans-phytoene

Step 9: delta-carotene->alpha-carotene
Inputs: delta-carotene
Outputs: alpha-carotene
Takes place in: plastid stroma
Catalysed by: GQ55_1G066200

Step 10: zeinoxanthin+NADPH+O2->lutein+NADP++H2O
Inputs: zeinoxanthin + O2 + NADPH
Outputs: lutein + H2O + NADP+
Takes place in: plastid stroma
Catalysed by: GQ55_9G411000

Genes (9): GQ55_1G066200, GQ55_2G064600, GQ55_4G004900, GQ55_4G005200, GQ55_5G181000, GQ55_7G109500, GQ55_7G160300, GQ55_7G161000, GQ55_9G411000